A KEGG organism pathway
Organism: Pleurocapsa sp. PCC 7327 (Prokaryotes > Bacteria > Cyanobacteriota > Pleurocapsa)
Projected from a reference pathway through KEGG orthologs, so not all of it need apply to this organism.

Reactions:
  5-Fluoromuconolactone => 2-Maleylacetate. 5-Fluoromuconolactone + H2O <=> 2-Maleylacetate + Hydrofluoric acid (R08120, EC 3.1.1.45). Catalysed by carboxymethylenebutenolidase: Ple7327_4455.
  4-Fluoromuconolactone => 2-Maleylacetate. 4-Fluoromuconolactone + H2O <=> 2-Maleylacetate + Hydrofluoric acid (R08121, EC 3.1.1.45). Catalysed by carboxymethylenebutenolidase: Ple7327_4455.

Name of this pathway: Fluorobenzoate degradation - Pleurocapsa sp. PCC 7327
KEGG pathway plp00364
Class: Metabolism > Xenobiotics biodegradation and metabolism
